Ascorbate and aldarate metabolism - Actinoalloteichus hoggarensis
KEGG pathway ahg00053
Organism: Actinoalloteichus hoggarensis (Prokaryotes > Bacteria > Actinomycetota > Actinoalloteichus)
Projected from a reference pathway through KEGG orthologs, so not all of it need apply to this organism.
Class: Metabolism > Carbohydrate metabolism

Reactions
- UDP-glucose => UDP-glucuronate. UDP-glucose + H2O + 2 NAD+ <=> UDP-glucuronate + 2 NADH + 2 H+ (R00286, EC 1.1.1.22). Catalysed by UDPglucose 6-dehydrogenase: tuaD (AHOG_09780).
- L-Xylulose 5-phosphate => L-Ribulose 5-phosphate. L-Ribulose 5-phosphate <=> L-Xylulose 5-phosphate (R03244, EC 5.1.3.22). Catalysed by L-ribulose-5-phosphate 3-epimerase: ulaE (AHOG_24975).
- L-Galactose => L-Galactono-1,4-lactone. L-Galactose + NAD+ <=> L-Galactono-1,4-lactone + NADH + H+ (R07675, EC 1.1.1.122). Catalysed by D-threo-aldose 1-dehydrogenase: fdh (AHOG_11200).
- D-Glucuronolactone <=> D-Glucarate. D-Glucuronolactone + NAD+ + 2 H2O <=> D-Glucarate + NADH + H+ (R02957, EC 1.2.1.3). Catalysed by aldehyde dehydrogenase (NAD+): ald1 (AHOG_07450), aldA (AHOG_25250), puuC (AHOG_13525).
- D-Glucarate <=> 5-Dehydro-4-deoxy-D-glucarate. D-Glucarate <=> 5-Dehydro-4-deoxy-D-glucarate + H2O (R02752, EC 4.2.1.40). Catalysed by glucarate dehydratase: gudD (AHOG_20630).
- 5-Dehydro-4-deoxy-D-glucarate <=> 2,5-Dioxopentanoate. 5-Dehydro-4-deoxy-D-glucarate <=> 2,5-Dioxopentanoate + H2O + CO2 (R02279, EC 4.2.1.41). Catalysed by 5-dehydro-4-deoxyglucarate dehydratase: AHOG_20560.
- 2,5-Dioxopentanoate <=> 2-Oxoglutarate. 2,5-Dioxopentanoate + NADP+ + H2O <=> 2-Oxoglutarate + NADPH + H+ (R00264, EC 1.2.1.26, 1.2.1.3). Catalysed by aldehyde dehydrogenase (NAD+): ald1, aldA, puuC; 2,5-dioxopentanoate dehydrogenase: aldH2 (AHOG_20555).
- D-Glucarate <=> 2-Dehydro-3-deoxy-D-glucarate. D-Glucarate <=> 2-Dehydro-3-deoxy-D-glucarate + H2O (R08056, EC 4.2.1.40). Catalysed by glucarate dehydratase: gudD.
